Pathway: Biotin metabolism - Malaciobacter halophilus
KEGG pathway ahs00780
Organism: Malaciobacter halophilus (Prokaryotes > Bacteria > Campylobacterota > Malaciobacter)
The steps and any description are KEGG's general ones. This genome's genes are matched to them by orthology.
Class: Metabolism > Metabolism of cofactors and vitamins

Biotin (vitamin H or vitamin B7) is the essential cofactor of biotin-dependent carboxylases, such as pyruvate carboxylase and acetyl-CoA carboxylase. Mammals cannot synthesize biotin, while in bacteria, fungi, and plants it is synthesized from pimelate thioester through different pathways. In E. coli and many organisms, pimelate thioester is derived from malonyl-ACP. The pathway starts with the methylation to malonyl-ACP methyl ester, followed by the fatty acid chain elongation cycle to form pimeloyl-ACP methyl ester, which is then demethylated to form pimeloyl-ACP. Pimeloyl-ACP is converted to biotin through the final four steps in the biotin bicyclic ring assembly, which are conserved among biotin-producing organisms. In B. subtilis, biotin is derived from pimeloyl-ACP formed by oxidative cleavage of long-chain acyl-ACPs. Some bacteria synthesize biotin from pimeloyl-CoA derived from pimelate. Biotin is covalently attached to biotin-dependent carboxylase by biotin protein ligase, also known as holocarboxylase synthase in mammals, to form an active holocarboxylase. After degradation of the biotinylated carboxylase into biocytin, it is further degraded by biotinidase to release free biotin, which is recycled in holocarboxylase synthesis. Biotin is catabolized by beta-oxidation of the valeric acid side chain or oxidation of sulfur in the heterocyclic ring.

## Biotin biosynthesis, pimeloyl-ACP/CoA => biotin (module M00123, complete in this genome)
Step 1: Pimeloyl-[acyl-carrier protein] => 8-Amino-7-oxononanoate. Pimeloyl-[acyl-carrier protein] + L-Alanine <=> 8-Amino-7-oxononanoate + Acyl-carrier protein + CO2 (R10124, EC 2.3.1.47). Catalysed by 8-amino-7-oxononanoate synthase: bioF (AHALO_2372).
Step 2: New starting compound: Pimeloyl-CoA => 8-Amino-7-oxononanoate. Pimeloyl-CoA + L-Alanine <=> 8-Amino-7-oxononanoate + CoA + CO2 (R03210, EC 2.3.1.47). Catalysed by 8-amino-7-oxononanoate synthase: bioF.
Step 3: 8-Amino-7-oxononanoate => 7,8-Diaminononanoate. S-Adenosyl-L-methionine + 8-Amino-7-oxononanoate <=> S-Adenosyl-4-methylthio-2-oxobutanoate + 7,8-Diaminononanoate (R03231, EC 2.6.1.62). Catalysed by adenosylmethionine---8-amino-7-oxononanoate aminotransferase: bioA (AHALO_2010).
Step 4: 7,8-Diaminononanoate => Dethiobiotin. ATP + 7,8-Diaminononanoate + CO2 <=> ADP + Orthophosphate + Dethiobiotin (R03182, EC 6.3.3.3). Catalysed by dethiobiotin synthetase: bioD (AHALO_2122).
Step 5: Dethiobiotin => Biotin. Dethiobiotin + Sulfur donor + 2 S-Adenosyl-L-methionine + 2 e- + 2 H+ <=> Biotin + 2 L-Methionine + 2 5'-Deoxyadenosine (R01078, EC 2.8.1.6). Catalysed by biotin synthase: bioB (AHALO_2578).

## Pimeloyl-ACP biosynthesis, BioC-BioH pathway, malonyl-ACP => pimeloyl-ACP (module M00572, partly present)
Step 1: Malonyl-[acyl-carrier protein] => Malonyl-[acp] methyl ester. S-Adenosyl-L-methionine + Malonyl-[acyl-carrier protein] <=> S-Adenosyl-L-homocysteine + Malonyl-[acp] methyl ester (R09543, EC 2.1.1.197). Catalysed by malonyl-CoA O-methyltransferase: AHALO_2664.
Step 2: Malonyl-[acp] methyl ester => 3-Ketoglutaryl-[acp] methyl ester. Malonyl-[acp] methyl ester + Malonyl-[acyl-carrier protein] <=> 3-Ketoglutaryl-[acp] methyl ester + CO2 + Acyl-carrier protein (R10115, EC 2.3.1.179). Catalysed by 3-oxoacyl-[acyl-carrier-protein] synthase II: fabF (AHALO_0328).
Step 3: 3-Ketoglutaryl-[acp] methyl ester => 3-Hydroxyglutaryl-[acp] methyl ester. 3-Ketoglutaryl-[acp] methyl ester + NADPH + H+ <=> 3-Hydroxyglutaryl-[acp] methyl ester + NADP+ (R10116, EC 1.1.1.100). Catalysed by 3-oxoacyl-[acyl-carrier protein] reductase: fabG (AHALO_0330), AHALO_0721.
Step 4: 3-Hydroxyglutaryl-[acp] methyl ester => Enoylglutaryl-[acp] methyl ester. 3-Hydroxyglutaryl-[acp] methyl ester <=> Enoylglutaryl-[acp] methyl ester + H2O (R10117, EC 4.2.1.59). Catalysed by 3-hydroxyacyl-[acyl-carrier-protein] dehydratase: fabZ (AHALO_2611).
Step 5: Enoylglutaryl-[acp] methyl ester => Glutaryl-[acp] methyl ester. Enoylglutaryl-[acp] methyl ester + NADPH + H+ <=> Glutaryl-[acp] methyl ester + NADP+ (R10118, EC 1.3.1.10). Catalysed by enoyl-[acyl-carrier protein] reductase I: fabI (AHALO_0263).
Step 6: Glutaryl-[acp] methyl ester => 3-Ketopimeloyl-[acp] methyl ester. Glutaryl-[acp] methyl ester + Malonyl-[acyl-carrier protein] <=> 3-Ketopimeloyl-[acp] methyl ester + CO2 + Acyl-carrier protein (R10119, EC 2.3.1.179). Catalysed by 3-oxoacyl-[acyl-carrier-protein] synthase II: fabF.
Step 7: 3-Ketopimeloyl-[acp] methyl ester => 3-Hydroxypimeloyl-[acp] methyl ester. 3-Ketopimeloyl-[acp] methyl ester + NADPH + H+ <=> 3-Hydroxypimeloyl-[acp] methyl ester + NADP+ (R10120, EC 1.1.1.100). Catalysed by 3-oxoacyl-[acyl-carrier protein] reductase: fabG, AHALO_0721.
Step 8: 3-Hydroxypimeloyl-[acp] methyl ester => Enoylpimeloyl-[acp] methyl ester. 3-Hydroxypimeloyl-[acp] methyl ester <=> Enoylpimeloyl-[acp] methyl ester + H2O (R10121, EC 4.2.1.59). Catalysed by 3-hydroxyacyl-[acyl-carrier-protein] dehydratase: fabZ.
Step 9: Enoylpimeloyl-[acp] methyl ester => Pimeloyl-[acyl-carrier protein] methyl ester. Enoylpimeloyl-[acp] methyl ester + NADPH + H+ <=> Pimeloyl-[acyl-carrier protein] methyl ester + NADP+ (R10122, EC 1.3.1.10). Catalysed by enoyl-[acyl-carrier protein] reductase I: fabI.
Step 10: Pimeloyl-[acyl-carrier protein] methyl ester => Pimeloyl-[acyl-carrier protein]. Reaction R09725. No gene is listed for this step.

## Further reactions
8-Amino-7-(carboxyamino)nonanoate => Dethiobiotin. 8-Amino-7-(carboxyamino)nonanoate + ATP <=> Dethiobiotin + ADP + Orthophosphate (R12934, EC 6.3.3.3). Catalysed by dethiobiotin synthetase: bioD.
Biotin => Biotinyl-5'-AMP. ATP + Biotin <=> Diphosphate + Biotinyl-5'-AMP (R01074, EC 6.3.4.15). Catalysed by BirA family transcriptional regulator, biotin operon repressor / biotin---[acetyl-CoA-carboxylase] ligase: birA (AHALO_1975).
Biotinyl-5'-AMP => Holo-[carboxylase]. Biotinyl-5'-AMP + Apo-[carboxylase] <=> AMP + Holo-[carboxylase] (R05145, EC 6.3.4.15). Catalysed by BirA family transcriptional regulator, biotin operon repressor / biotin---[acetyl-CoA-carboxylase] ligase: birA.

## Modules complete in this genome
Biotin biosynthesis, pimeloyl-ACP/CoA => biotin (M00123)
